Organism: Oryza alta
Source: MapMan bin assignment (PLAZA 5.0)

Genes assigned to this bin (3):
- GWHGAZTO013359
- GWHGAZTO045456
- GWHGAZTO092936

MapMan bin: Carbohydrate metabolism > starch metabolism > degradation > maltose metabolism > cytosolic glucanotransferase (DPE2)
Identifier: 3.2.3.5.1
Parent bin: Carbohydrate metabolism > starch metabolism > degradation > maltose metabolism
